EMBL GEMs Nonlabens marinus S1 08: Transport, extracellular
Organism: Nonlabens marinus S1 08
28 reactions and 11 genes.
The model file names no subsystems; reactions are grouped by the subsystem or pathway that their identifiers have in BiGG, VMH, KEGG or MetaCyc, so a group may be only a fragment of its pathway.

reaction | equation | compartment | EC | gene rule | PMID
ACALDt: Acetaldehyde reversible transport | Acetaldehyde [extracellular space] <-> Acetaldehyde [cytosol] | several | - | none (spontaneous) | -
ALAt2r: L alanine reversible transport via proton symport | L-Alanine [extracellular space] + H+ [extracellular space] <-> L-Alanine [cytosol] + H+ [cytosol] | several | - | WP_084217742.1 | -
ALAt4: Alanine-Sodium symporter | L-Alanine [extracellular space] + Sodium [extracellular space] -> L-Alanine [cytosol] + Sodium [cytosol] | several | - | WP_084217742.1 | -
ARGt2r: L arganine reversible transport via proton symport | L-Arginine [extracellular space] + H+ [extracellular space] -> L-Arginine [cytosol] + H+ [cytosol] | several | - | WP_041497295.1 | -
ARGt5r: ARGtiDF | L-Arginine [extracellular space] <-> L-Arginine [cytosol] | several | - | WP_041497295.1 | -
CO2t: CO2 transporter via diffusion | CO2 [extracellular space] <-> CO2 [cytosol] | several | - | none (spontaneous) | -
DCYTt2: Deoxycytidine transport in via proton symport | Deoxycytidine [extracellular space] + H+ [extracellular space] -> Deoxycytidine [cytosol] + H+ [cytosol] | several | - | WP_041495216.1 | -
GLCt2: D-glucose transport in via proton symport | D-Glucose [extracellular space] + H+ [extracellular space] -> D-Glucose [cytosol] + H+ [cytosol] | several | - | WP_041495958.1 | -
GLYt2r: Glycine reversible transport via proton symport | Glycine [extracellular space] + H+ [extracellular space] <-> Glycine [cytosol] + H+ [cytosol] | several | - | WP_084217742.1 | -
H2Ot: H2O transport via diffusion | H2O [extracellular space] <-> H2O [cytosol] | several | - | none (spontaneous) | -
H2St | Hydrogen sulfide [extracellular space] <-> Hydrogen sulfide [cytosol] | several | - | none (spontaneous) | -
Kt2r: Potassium reversible transport  via proton symport | H+ [extracellular space] + Potassium [extracellular space] -> H+ [cytosol] + Potassium [cytosol] | several | - | WP_041495941.1 | -
LYSt5r: LYStiDF | L-Lysine [extracellular space] <-> L-Lysine [cytosol] | several | - | WP_041497295.1 | -
MELIBt2: Melibiose transport in via symport | H+ [extracellular space] + Melibiose [extracellular space] -> H+ [cytosol] + Melibiose [cytosol] | several | - | WP_041494895.1 | -
NACt: Nicotinic acid transport | Nicotinate [extracellular space] -> Nicotinate [cytosol] | several | - | - | -
NAt3_1: Sodium proton antiporter  HNA is 11 | Sodium [cytosol] + H+ [extracellular space] -> H+ [cytosol] + Sodium [extracellular space] | several | - | WP_041494850.1 or WP_041496380.1 | -
NAt3_15: Sodium proton antiporter (H:NA is 1.5) | 2 Sodium [cytosol] + 3 H+ [extracellular space] -> 3 H+ [cytosol] + 2 Sodium [extracellular space] | several | - | WP_041495977.1 | -
NH4t: Ammonia reversible transport | Ammonium [extracellular space] <-> Ammonium [cytosol] | several | - | none (spontaneous) | -
O2t: O2 transport  diffusion | O2 [extracellular space] <-> O2 [cytosol] | several | - | none (spontaneous) | -
ORNt: Ornithine transport via diffusion | Ornithine [extracellular space] <-> Ornithine [cytosol] | several | - | WP_041497295.1 | -
PROt2r: L proline reversible transport via proton symport | H+ [extracellular space] + L-Proline [extracellular space] <-> H+ [cytosol] + L-Proline [cytosol] | several | - | WP_041496666.1 | -
PROt4: Na+/Proline-L symporter | Sodium [extracellular space] + L-Proline [extracellular space] -> Sodium [cytosol] + L-Proline [cytosol] | several | - | WP_041496666.1 | -
PYDXNtr: Pyridoxine transport via diffusion | Pyridoxine [extracellular space] <-> Pyridoxine [cytosol] | several | - | - | -
SO4t4_2: SO4t4 2 | 2 Sodium [extracellular space] + Sulfate [extracellular space] -> 2 Sodium [cytosol] + Sulfate [cytosol] | several | - | WP_041496874.1 | -
THMt2: Thiamine transport in via proton symport | H+ [extracellular space] + Thiamin [extracellular space] -> H+ [cytosol] + Thiamin [cytosol] | several | - | - | -
UREAt: Urea transport via facilitate diffusion | Urea [extracellular space] <-> Urea [cytosol] | several | - | - | -
URIt2: Uridine transport in via proton symport | H+ [extracellular space] + Uridine [extracellular space] -> H+ [cytosol] + Uridine [cytosol] | several | - | WP_041495216.1 | -
XTSNt2: Xanthosine transport in via proton symport | H+ [extracellular space] + Xanthosine [extracellular space] <-> H+ [cytosol] + Xanthosine [cytosol] | several | - | - | -